Gluconeogenesis in Perca fluviatilis

Class: Carbohydrate biosynthesis. Proteins placed by automatic annotation (unreviewed entries).

Member: phosphoenolpyruvate carboxykinase (GTP) (EC 4.1.1.32). Genes: PFLUV_G00038530 (A0A6A5FIU8)
  oxaloacetate + GTP = phosphoenolpyruvate + GDP + CO2 [RHEA:10388]
  L-seryl-[protein] + GTP = O-phospho-L-seryl-[protein] + GDP + H(+) [RHEA:64020]
Member: fructose-bisphosphatase (EC 3.1.3.11). Genes: PFLUV_G00204270 (A0A6A5EFX8), PFLUV_G00074700 (A0A6A5FHQ4), PFLUV_G00074690 (A0A6A5FKT9)
  beta-D-fructose 1,6-bisphosphate + H2O = beta-D-fructose 6-phosphate + phosphate [RHEA:11064]
Member: glucose-6-phosphatase (EC 3.1.3.9). Genes: PFLUV_G00240540 (A0A6A5DWA5), PFLUV_G00182250 (A0A6A5ENR3)
  D-glucose 6-phosphate + H2O = D-glucose + phosphate [RHEA:16689]
Member: triose-phosphate isomerase (EC 5.3.1.1); methylglyoxal synthase (EC 4.2.3.3). Genes: PFLUV_G00160210 (A0A6A5F1U5), PFLUV_G00086770 (A0A6A5FEC2)
  D-glyceraldehyde 3-phosphate = dihydroxyacetone phosphate [RHEA:18585]
  dihydroxyacetone phosphate = methylglyoxal + phosphate [RHEA:17937]
Other members. Genes: PFLUV_G00240550 (A0A6A5DP86), PFLUV_G00240890 (A0A6A5DP96), PFLUV_G00254280 (A0A6A5DYS6), PFLUV_G00144650 (A0A6A5F4Y5)
